GDP-L-fucose biosynthesis via de novo pathway in Thermoclostridium stercorarium subsp. stercorarium DSM 8532

Class: Nucleotide-sugar biosynthesis. Proteins placed by automatic annotation (unreviewed entries).

Sub-pathway: GDP-L-fucose from GDP-alpha-D-mannose
Step 2 of 2: GDP-L-fucose synthase (EC 1.1.1.271). Genes: fcl (Cst_c15660, L7VP47)
  GDP-beta-L-fucose + NADP(+) = GDP-4-dehydro-alpha-D-rhamnose + NADPH + H(+) [RHEA:18885]
